Pathway: Styrene degradation - Aminithiophilus ramosus
KEGG pathway aram00643
Organism: Aminithiophilus ramosus (Prokaryotes > Bacteria > Synergistota > Aminithiophilus)
Genes are placed on KEGG's reference pathway by orthology. The organism may not use every step.
Class: Metabolism > Xenobiotics biodegradation and metabolism

Reactions
- Acrylamide => Acrylic acid. Acrylic acid + Ammonia <=> Acrylamide + H2O (R05551, EC 3.5.1.4). Catalysed by amidase: KAR29_11205, KAR29_03860.
- 2-Phenylacetamide => Phenylacetic acid. 2-Phenylacetamide + H2O <=> Phenylacetic acid + Ammonia (R02540, EC 3.5.1.4). Catalysed by amidase: KAR29_11205, KAR29_03860.
